Pathway: Cysteine and methionine metabolism - Saxibacter everestensis
KEGG pathway sevr00270
Organism: Saxibacter everestensis (Prokaryotes > Bacteria > Actinomycetota > Saxibacter)
The steps and any description are KEGG's general ones. This genome's genes are matched to them by orthology.
Class: Metabolism > Amino acid metabolism

Methionine biosynthesis, aspartate => homoserine => methionine (module M00017, partly present)
1) L-Aspartate => 4-Phospho-L-aspartate. ATP + L-Aspartate <=> ADP + 4-Phospho-L-aspartate (R00480, EC 2.7.2.4). Catalysed by aspartate kinase: LWF01_13385.
2) 4-Phospho-L-aspartate => L-Aspartate 4-semialdehyde. L-Aspartate 4-semialdehyde + Orthophosphate + NADP+ <=> 4-Phospho-L-aspartate + NADPH + H+ (R02291, EC 1.2.1.11). Catalysed by aspartate-semialdehyde dehydrogenase: LWF01_13380.
3) L-Aspartate 4-semialdehyde <=> L-Homoserine. L-Homoserine + NAD+ <=> L-Aspartate 4-semialdehyde + NADH + H+ (R01773, EC 1.1.1.3). Catalysed by homoserine dehydrogenase: LWF01_10100. Alternatively: L-Homoserine + NADP+ <=> L-Aspartate 4-semialdehyde + NADPH + H+ (R01775, EC 1.1.1.3). Catalysed by homoserine dehydrogenase: LWF01_10100.
4) L-Homoserine <=> O-Succinyl-L-homoserine. Succinyl-CoA + L-Homoserine <=> CoA + O-Succinyl-L-homoserine (R01777, EC 2.3.1.46). Catalysed by homoserine O-acetyltransferase/O-succinyltransferase: LWF01_08010.
5) O-Succinyl-L-homoserine => L-Cystathionine. O-Succinyl-L-homoserine + L-Cysteine <=> L-Cystathionine + Succinate (R03260, EC 2.5.1.48). Catalysed by cystathionine gamma-synthase: LWF01_01270, LWF01_04555.
6) From the product of step 3: L-Homoserine => O-Phospho-L-homoserine. ATP + L-Homoserine <=> ADP + O-Phospho-L-homoserine (R01771, EC 2.7.1.39). Catalysed by homoserine kinase: thrB (LWF01_10090).
7) O-Phospho-L-homoserine => L-Cystathionine. Reaction R13363. No gene is listed for this step.
8) L-Cystathionine => L-Homocysteine. Reaction R01286. No gene is listed for this step.
9) L-Homocysteine => L-Methionine. 5-Methyltetrahydropteroyltri-L-glutamate + L-Homocysteine <=> Tetrahydropteroyltri-L-glutamate + L-Methionine (R04405, EC 2.1.1.14). Catalysed by 5-methyltetrahydropteroyltriglutamate--homocysteine methyltransferase: metE (LWF01_07940).

Methionine degradation (module M00035, partly present)
1) L-Methionine => S-Adenosyl-L-methionine. Orthophosphate + Diphosphate + S-Adenosyl-L-methionine <=> ATP + L-Methionine + H2O (R00177, EC 2.5.1.6). Catalysed by S-adenosylmethionine synthetase: metK (LWF01_08610).
2) S-Adenosyl-L-methionine => S-Adenosyl-L-homocysteine. Reaction R04858. No gene is listed for this step.
3) S-Adenosyl-L-homocysteine => L-Homocysteine. S-Adenosyl-L-homocysteine + H2O <=> Adenosine + L-Homocysteine (R00192, EC 3.13.2.1). Catalysed by adenosylhomocysteinase: ahcY (LWF01_11230).
4) L-Serine + L-Homocysteine => L-Cystathionine. L-Serine + L-Homocysteine <=> L-Cystathionine + H2O (R01290, EC 4.2.1.22). Catalysed by cystathionine beta-synthase: LWF01_01275.

Further reactions
* 5-Methylthio-D-ribose => S-Methyl-5-thio-D-ribose 1-phosphate. ATP + 5-Methylthio-D-ribose <=> ADP + S-Methyl-5-thio-D-ribose 1-phosphate (R04143, EC 2.7.1.100). Catalysed by 5-methylthioribose kinase: mtnK (LWF01_17245), mtnK (LWF01_17300).
* 5'-Methylthioadenosine => S-Methyl-5-thio-D-ribose 1-phosphate. 5'-Methylthioadenosine + Orthophosphate <=> Adenine + S-Methyl-5-thio-D-ribose 1-phosphate (R01402, EC 2.4.2.28). Catalysed by purine-nucleoside/S-methyl-5'-thioadenosine phosphorylase / adenosine deaminase: pgeF (LWF01_05985).
* S-Methyl-5-thio-D-ribose 1-phosphate <=> S-Methyl-5-thio-D-ribulose 1-phosphate (R04420, EC 5.3.1.23). Catalysed by methylthioribose-1-phosphate isomerase: LWF01_17290.
* S-Methyl-5-thio-D-ribulose 1-phosphate => 2,3-Diketo-5-methylthiopentyl-1-phosphate. S-Methyl-5-thio-D-ribulose 1-phosphate <=> 2,3-Diketo-5-methylthiopentyl-1-phosphate + H2O (R07392, EC 4.2.1.109). Catalysed by methylthioribulose-1-phosphate dehydratase: mtnB (LWF01_17310).
* 2,3-Diketo-5-methylthiopentyl-1-phosphate => 1,2-Dihydroxy-5-(methylthio)pent-1-en-3-one. 2,3-Diketo-5-methylthiopentyl-1-phosphate + H2O <=> 1,2-Dihydroxy-5-(methylthio)pent-1-en-3-one + Orthophosphate (R07395, EC 3.1.3.77). Catalysed by enolase-phosphatase E1: mtnC (LWF01_17305).
* 1,2-Dihydroxy-5-(methylthio)pent-1-en-3-one => 4-Methylthio-2-oxobutanoic acid. 1,2-Dihydroxy-5-(methylthio)pent-1-en-3-one + Oxygen <=> 4-Methylthio-2-oxobutanoic acid + Formate (R07364, EC 1.13.11.54). Catalysed by 1,2-dihydroxy-3-keto-5-methylthiopentene dioxygenase: LWF01_17250.
* L-Serine <=> O-Acetyl-L-serine. L-Serine + Acetyl-CoA <=> O-Acetyl-L-serine + CoA (R00586, EC 2.3.1.30). Catalysed by serine O-acetyltransferase: cysE (LWF01_04290), LWF01_19150.
* Methanethiol => L-Methionine. O-Acetyl-L-homoserine + Methanethiol <=> L-Methionine + Acetate (R00651, EC 2.5.1.49). Catalysed by O-acetylhomoserine (thiol)-lyase: LWF01_08015.
* 5'-Methylthioadenosine => 5'-S-Methyl-5'-thioinosine. 5'-Methylthioadenosine + H2O <=> 5'-S-Methyl-5'-thioinosine + Ammonia (R09660, EC 3.5.4.31). Catalysed by 5-methylthioadenosine/S-adenosylhomocysteine deaminase: LWF01_15065.
* 1,2-Dihydroxy-5-(methylthio)pent-1-en-3-one => 3-(Methylthio)propanoate. 1,2-Dihydroxy-5-(methylthio)pent-1-en-3-one + Oxygen <=> 3-(Methylthio)propanoate + Formate + CO (R07363, EC 1.13.11.53). Catalysed by 1,2-dihydroxy-3-keto-5-methylthiopentene dioxygenase: LWF01_17250.
* L-Homocysteine => L-Methionine. S-Methyl-L-methionine + L-Homocysteine <=> 2 L-Methionine (R11063, EC 2.1.1.10). Catalysed by homocysteine S-methyltransferase: mmuM (LWF01_02215).
* S-Inosyl-L-homocysteine => S-Adenosyl-L-homocysteine. S-Adenosyl-L-homocysteine + H2O <=> S-Inosyl-L-homocysteine + Ammonia (R00193, EC 3.5.4.28). Catalysed by 5-methylthioadenosine/S-adenosylhomocysteine deaminase: LWF01_15065.
* L-Homoserine => O-Acetyl-L-homoserine. Acetyl-CoA + L-Homoserine <=> CoA + O-Acetyl-L-homoserine (R01776, EC 2.3.1.31). Catalysed by homoserine O-acetyltransferase/O-succinyltransferase: LWF01_08010.
* O-Acetyl-L-homoserine => L-Homocysteine. O-Acetyl-L-homoserine + Hydrogen sulfide <=> L-Homocysteine + Acetate (R01287, EC 2.5.1.49). Catalysed by O-acetylhomoserine (thiol)-lyase: LWF01_08015.
* O-Acetyl-L-homoserine => L-Homocysteine. O-Acetyl-L-homoserine + Thiosulfate + Thioredoxin + H+ <=> L-Homocysteine + Sulfite + Thioredoxin disulfide + Acetate (R02026). Catalysed by cystathionine gamma-synthase: LWF01_01270, LWF01_04555; O-acetylhomoserine (thiol)-lyase: LWF01_08015.
* O-Acetyl-L-homoserine => L-Cystathionine. O-Acetyl-L-homoserine + L-Cysteine <=> L-Cystathionine + Acetate (R03217, EC 2.5.1.48). Catalysed by cystathionine gamma-synthase: LWF01_01270, LWF01_04555.
* O-Succinyl-L-homoserine => 2-Oxobutanoate. O-Succinyl-L-homoserine + H2O <=> 2-Oxobutanoate + Succinate + Ammonia (R00999, EC 2.5.1.48). Catalysed by cystathionine gamma-synthase: LWF01_01270, LWF01_04555.
* 2-Oxobutanoate <=> (S)-2-Aminobutanoate. (S)-2-Aminobutanoate + 2-Oxoglutarate <=> 2-Oxobutanoate + L-Glutamate (R10991, EC 2.6.1.42). Catalysed by branched-chain amino acid aminotransferase: LWF01_04440.
* O-Succinyl-L-homoserine => L-Homocysteine. O-Succinyl-L-homoserine + Hydrogen sulfide <=> L-Homocysteine + Succinate (R01288, EC 2.5.1.48). Catalysed by cystathionine gamma-synthase: LWF01_01270, LWF01_04555.
* L-Cysteine <=> Pyruvate. L-Cysteine + H2O <=> Hydrogen sulfide + Pyruvate + Ammonia (R00782, EC 4.4.1.28). Catalysed by L-cysteine desulfidase: LWF01_04465.
* Mercaptopyruvate => Pyruvate. Mercaptopyruvate + Thioredoxin <=> Hydrogen sulfide + Pyruvate + Thioredoxin disulfide (R03105, EC 2.8.1.2). Catalysed by thiosulfate/3-mercaptopyruvate sulfurtransferase: LWF01_03885, LWF01_06285.
* L-Cysteine <=> D-Cysteine (R00903, EC 5.1.1.10). Catalysed by amino-acid racemase: LWF01_19080.
* L-Serine => Dehydroalanine. L-Serine <=> Dehydroalanine + H2O (R00590, EC 4.3.1.17). Catalysed by L-serine dehydratase: LWF01_14790.
* O-Phospho-L-serine <=> 3-Phosphonooxypyruvate. O-Phospho-L-serine + 2-Oxoglutarate <=> 3-Phosphonooxypyruvate + L-Glutamate (R04173, EC 2.6.1.52). Catalysed by phosphoserine aminotransferase: serC (LWF01_02525).
* 3-Phosphonooxypyruvate <=> 3-Phospho-D-glycerate. 3-Phospho-D-glycerate + NAD+ <=> 3-Phosphonooxypyruvate + NADH + H+ (R01513, EC 1.1.1.95). Catalysed by D-3-phosphoglycerate dehydrogenase / 2-oxoglutarate reductase: serA (LWF01_04430).
* 1-Aminocyclopropane-1-carboxylate => 2-Oxobutanoate. 1-Aminocyclopropane-1-carboxylate + H2O <=> 2-Oxobutanoate + Ammonia (R00997, EC 3.5.99.7). Catalysed by 1-aminocyclopropane-1-carboxylate deaminase: LWF01_00085.
* (2R)-3-Sulfolactate <=> 3-Sulfopyruvate. (2R)-3-Sulfolactate + NAD+ <=> 3-Sulfopyruvate + NADH + H+ (R07136, EC 1.1.1.37). Catalysed by malate dehydrogenase: LWF01_11640.

Other genes on the map
* cysK (LWF01_04285): (GenBank) cysteine synthase

Modules complete in this genome
* Cysteine biosynthesis, serine => cysteine (M00021)
